MapMan bin: Protein modification > glycosylation > N-linked glycosylation > dolichol-phosphate-linked oligosaccharide precursor assembly > alpha-1,3-mannosyltransferase (ALG3)
Species: Panicum hallii
Database: MapMan bin assignment (PLAZA 5.0)
Identifier: 18.1.1.4.7
Parent bin: Protein modification > glycosylation > N-linked glycosylation > dolichol-phosphate-linked oligosaccharide precursor assembly

Genes assigned to this bin (1):
- Pahal.5G490300
